S-adenosylmethioninamine biosynthesis in Gluconobacter wancherniae NBRC 103581

Class: Amine and polyamine biosynthesis. Proteins placed by automatic annotation (unreviewed entries).

Sub-pathway: S-adenosylmethioninamine from S-adenosyl-L-methionine
Step 1 of 1: adenosylmethionine decarboxylase (EC 4.1.1.50). Genes: speH (GWA01_22130, A0A511B433)
  S-adenosyl-L-methionine + H(+) = S-adenosyl 3-(methylsulfanyl)propylamine + CO2 [RHEA:15981]
